# Porphyrin metabolism - Mycetomoellerius zeteki
KEGG pathway mzt00860
Organism: Mycetomoellerius zeteki (Eukaryotes > Animals > Insects > Hymenoptera)
Projected from a reference pathway through KEGG orthologs, so not all of it need apply to this organism.
Only part of this genome's gene assignments is listed here.
Class: Metabolism > Metabolism of cofactors and vitamins

[Heme biosynthesis, animals and fungi, glycine => heme (module M00868, complete in this genome)]
1) Glycine => 5-Aminolevulinate. Succinyl-CoA + Glycine <=> 5-Aminolevulinate + CoA + CO2 (R00830, EC 2.3.1.37). Catalysed by 5-aminolevulinate synthase: Alas (108724395).
2) 5-Aminolevulinate => Porphobilinogen. 2 5-Aminolevulinate <=> Porphobilinogen + 2 H2O (R00036, EC 4.2.1.24). Catalysed by porphobilinogen synthase: Pbgs (108731864).
3) Porphobilinogen => Hydroxymethylbilane. 4 Porphobilinogen + H2O <=> Hydroxymethylbilane + 4 Ammonia (R00084, EC 2.5.1.61). Catalysed by hydroxymethylbilane synthase: l(3)02640 (108725236).
4) Hydroxymethylbilane => Uroporphyrinogen III. Hydroxymethylbilane <=> Uroporphyrinogen III + H2O (R03165, EC 4.2.1.75). Catalysed by uroporphyrinogen-III synthase: Uros1 (108728097).
5) Uroporphyrinogen III => Coproporphyrinogen III. Uroporphyrinogen III <=> Coproporphyrinogen III + 4 CO2 (R03197, EC 4.1.1.37). Catalysed by uroporphyrinogen decarboxylase: Urod (108720710).
6) Coproporphyrinogen III => Protoporphyrinogen IX. Coproporphyrinogen III + Oxygen <=> Protoporphyrinogen IX + 2 CO2 + 2 H2O (R03220, EC 1.3.3.3). Catalysed by coproporphyrinogen III oxidase: Coprox (108723912).
7) Protoporphyrinogen IX => Protoporphyrin. Protoporphyrinogen IX + 3 Oxygen <=> Protoporphyrin + 3 Hydrogen peroxide (R03222, EC 1.3.3.4). Catalysed by protoporphyrinogen/coproporphyrinogen III oxidase: Ppox (108727948).
8) Protoporphyrin => Heme. Protoporphyrin + Fe2+ <=> Heme + 2 H+ (R00310, EC 4.98.1.1). Catalysed by protoporphyrin/coproporphyrin ferrochelatase: FeCH (108729063).

[Heme biosynthesis, bacteria, glutamyl-tRNA => coproporphyrin III => heme (module M00926, partly present)]
1) L-Glutamyl-tRNA(Glu) => (S)-4-Amino-5-oxopentanoate. Reaction R04109.
2) (S)-4-Amino-5-oxopentanoate => 5-Aminolevulinate. Reaction R02272.
3) 5-Aminolevulinate => Porphobilinogen. Reaction R00036 (Pbgs), as in step 2 of module M00868.
4) Porphobilinogen => Hydroxymethylbilane. Reaction R00084 (l(3)02640), as in step 3 of module M00868.
5) Hydroxymethylbilane => Uroporphyrinogen III. Reaction R03165 (Uros1), as in step 4 of module M00868.
6) Uroporphyrinogen III => Coproporphyrinogen III. Reaction R03197 (Urod), as in step 5 of module M00868.
7) Coproporphyrinogen III => Coproporphyrin III. Coproporphyrinogen III + 3 Oxygen <=> Coproporphyrin III + 3 Hydrogen peroxide (R04178, EC 1.3.3.15). Catalysed by protoporphyrinogen/coproporphyrinogen III oxidase: Ppox.
8) Coproporphyrin III => Fe-coproporphyrin III. Fe-coproporphyrin III + 2 H+ <=> Coproporphyrin III + Fe2+ (R11329, EC 4.99.1.9). Catalysed by protoporphyrin/coproporphyrin ferrochelatase: FeCH.
9) Fe-coproporphyrin III => Heme. Reaction R11522.

[Further reactions]
  L-Glutamate => L-Glutamyl-tRNA(Glu). tRNA(Glu) + L-Glutamate + ATP <=> L-Glutamyl-tRNA(Glu) + Diphosphate + AMP (R05578, EC 6.1.1.17). Catalysed by glutamyl-tRNA synthetase: GluRS-m (108726498).
  Cob(II)yrinate a,c diamide => Adenosyl cobyrinate a,c diamide. 2 ATP + 2 Cob(II)yrinate a,c diamide + [Reduced NADPH---hemoprotein reductase] <=> 2 Triphosphate + 2 Adenosyl cobyrinate a,c diamide + [Oxidized NADPH---hemoprotein reductase] (R12184, EC 2.5.1.17). Catalysed by cob(I)alamin adenosyltransferase: 108726869.
  Cob(I)yrinate a,c diamide => Adenosyl cobyrinate a,c diamide. Cob(I)yrinate a,c diamide + ATP <=> Adenosyl cobyrinate a,c diamide + Triphosphate (R05220, EC 2.5.1.17). Catalysed by cob(I)alamin adenosyltransferase: 108726869.
  Uroporphyrinogen I => Coproporphyrinogen I. Uroporphyrinogen I <=> Coproporphyrinogen I + 4 CO2 (R04972, EC 4.1.1.37). Catalysed by uroporphyrinogen decarboxylase: Urod.
  Fe2+ => Fe3+. Oxygen + 4 Fe2+ + 4 H+ <=> 4 Fe3+ + 2 H2O (R00078, EC 1.16.3.1). Catalysed by ferritin heavy chain: Fer1HCH (108721784), Fer3HCH (108725282); frataxin: fh (108730779).
  Biliverdin => Bilirubin. Bilirubin + NAD+ <=> Biliverdin + NADH + H+ (R02391, EC 1.3.1.24). Catalysed by biliverdin reductase / flavin reductase: 108720535.
  Bilirubin => Bilirubin beta-diglucuronide. 2 UDP-glucuronate + Bilirubin <=> 2 UDP + Bilirubin beta-diglucuronide (R02389, EC 2.4.1.17). Catalysed by glucuronosyltransferase: 108724098.
  Bilirubin beta-diglucuronide => D-Urobilinogen. Bilirubin beta-diglucuronide + 2 H2O + 3 Reduced acceptor <=> D-Urobilinogen + 2 D-Glucuronate + 3 Acceptor (R04979, EC 3.2.1.31). Catalysed by beta-glucuronidase: 108724803.
  Biliverdin => Bilirubin. Bilirubin + NADP+ <=> Biliverdin + NADPH + H+ (R02393, EC 1.3.1.24). Catalysed by biliverdin reductase / flavin reductase: 108720535.
  Heme => Cytochrome c. Cytochrome c <=> Apocytochrome c + Heme (R02480, EC 4.4.1.17). Catalysed by cytochrome c heme-lyase: Cchl (108728957).
  Heme => Heme O. Heme + H2O + trans,trans-Farnesyl diphosphate <=> Heme O + Diphosphate (R07411, EC 2.5.1.141). Catalysed by heme o synthase: Cox10 (108727031).
  Heme O => Heme A. Heme O + H2O + 2 Acceptor <=> Heme A + 2 Reduced acceptor (R07412, EC 1.17.99.9). Catalysed by heme a synthase: 108730460.
  Cob(I)alamin => Cobamide coenzyme. ATP + Cob(I)alamin <=> Triphosphate + Cobamide coenzyme (R01492, EC 2.5.1.17). Catalysed by cob(I)alamin adenosyltransferase: 108726869.
  Cobinamide => Adenosyl cobinamide. ATP + Cobinamide <=> Triphosphate + Adenosyl cobinamide (R07268, EC 2.5.1.17). Catalysed by cob(I)alamin adenosyltransferase: 108726869.

[Modules complete in this genome]
  Heme biosynthesis, animals and fungi, glycine => heme (M00868)
